Clusters of the STRING functional association network
Organism: Xenorhabdus szentirmaii DSM 16338

Mixed, incl. Solute:cation antiporter activity, and TrkA-C domain: mdaB, yigM, yjcE, yrbG, yfbS, trkG, ybaL, kefB, kefG, mscS, trkA
TrkA-N domain, and Flavodoxin-like fold: mdaB, trkG, ybaL, kefB, kefG, trkA
Solute:cation antiporter activity, and TrkA-C domain: yigM, yjcE, yrbG, yfbS, mscS
Mixed, incl. alanyl-tRNA aminoacylation, and 2-oxoglutarate-dependent dioxygenase activity: CDL82085.1, CDL82086.1, CDL82087.1, CDL82088.1, CDL82089.1, CDL82090.1
Antiport, and EamA domain: CDL80731.1, nhaB, nhaR, nhaA, CDL84566.1
Mixed, incl. Flavodoxin domain, and Cation transporter: CDL81650.1, hemG, trkH, yigZ, pepQ
Mixed, incl. MatE, and HemN, C-terminal: mdtK, CDL80827.1, CDL81118.1, CDL81119.1, CDL81526.1, CDL81630.1, CDL81633.1, CDL81634.1, yggW, CDL82118.1, rarA, CDL82931.1
Mixed, incl. HemN, C-terminal, and Regulation of pH: CDL81526.1, CDL81630.1, CDL81633.1, CDL81634.1, yggW
MatE: mdtK, CDL80827.1, CDL81118.1, CDL81119.1, CDL82118.1
Mixed, incl. Response to xenobiotic stimulus, and BCCT transporter family: CDL80651.1, CDL81330.1, CDL81331.1, CDL81332.1, CDL81334.1, CDL81335.1, CDL81336.1, CDL81337.1, CDL81408.1, ant, betT, CDL81578.1, betI, betB, betA, CDL81781.1, CDL81783.1, nrpsF, amiD-2, CDL81851.1, CDL82562.1, CDL82563.1, betT-2, acyP, CDL82789.1, CDL82790.1, CDL82791.1, CDL82792.1, CDL83369.1, CDL83509.1, xnp-2, CDL84015.1, fpr, CDL84296.1, gabD-2, yeaV, CDL84302.1, CDL84303.1, paaA, paaB, paaC, paaD, paaE, CDL85032.1, paaK, paaX, CDL85037.1, CDL85038.1, CDL85452.1, CDL85659.1, CDL85665.1, CDL85666.1, CDL85667.1
Mixed, incl. Response to xenobiotic stimulus, and Acyl-protein synthetase, LuxE: CDL80651.1, CDL81330.1, CDL81331.1, CDL81332.1, CDL81334.1, CDL81335.1, CDL81336.1, CDL81337.1, CDL81408.1, CDL81781.1, CDL81783.1, nrpsF, amiD-2, CDL81851.1, acyP, CDL82789.1, CDL82790.1, CDL82791.1, CDL82792.1, CDL83509.1, xnp-2, fpr, paaA, paaB, paaC, paaD, paaE, CDL85032.1, paaK, paaX, CDL85037.1, CDL85038.1, CDL85452.1, CDL85659.1, CDL85665.1, CDL85666.1, CDL85667.1
Mixed, incl. Phenylacetate catabolic process, and BON domain: CDL80651.1, CDL81408.1, CDL81781.1, CDL81783.1, nrpsF, CDL82789.1, CDL82790.1, CDL82791.1, CDL82792.1, CDL83509.1, xnp-2, fpr, paaA, paaB, paaC, paaD, paaE, CDL85032.1, paaK, paaX, CDL85037.1, CDL85038.1, CDL85452.1
Phenylacetate catabolic process, and YD repeat: CDL82789.1, CDL82790.1, CDL82791.1, CDL82792.1, xnp-2, fpr, paaA, paaB, paaC, paaD, paaE, CDL85032.1, paaK, paaX, CDL85037.1, CDL85038.1, CDL85452.1
Phenylacetate catabolic process, and Response to superoxide: fpr, paaA, paaB, paaC, paaD, paaE, CDL85032.1, paaK, paaX, CDL85037.1, CDL85038.1
Phenylacetic acid catabolic protein, and Metallochaperone activity: paaA, paaB, paaC, paaD, paaE
Acid-thiol ligase activity, and YD repeat: CDL82789.1, CDL82790.1, CDL82791.1, CDL82792.1, CDL85452.1
Mixed, incl. BON domain, and NADPH-dependent FMN reductase-like: CDL80651.1, CDL81408.1, CDL81781.1, CDL81783.1, nrpsF, CDL83509.1
Mixed, incl. Flavin-binding monooxygenase-like, and Nitrilase activity: CDL81330.1, CDL81331.1, CDL81332.1, CDL81334.1, CDL81335.1, CDL81336.1, CDL81337.1, CDL85659.1, CDL85665.1, CDL85666.1, CDL85667.1
Mixed, incl. Thiamine-monophosphate kinase-like, and Flavin-binding monooxygenase-like: CDL81330.1, CDL81331.1, CDL81332.1, CDL81334.1, CDL81335.1
Mixed, incl. Choline metabolic process, and BCCT transporter family: ant, betT, CDL81578.1, betI, betB, betA, CDL83369.1, CDL84015.1, CDL84296.1, gabD-2, yeaV, CDL84302.1, CDL84303.1
Choline metabolic process, and BCCT transporter family: betT, CDL81578.1, betI, betB, betA
Mixed, incl. Succinate semialdehyde dehydrogenase, and BCCT transporter family: CDL84296.1, gabD-2, yeaV, CDL84302.1, CDL84303.1
Biotin biosynthesis, and Methyltransferase domain: bioD, cfa, smtA, bioD-2, bioC, bioF, bioB, bioA, CDL83121.1, kbl, tdh, cmoA, cmoB, CDL84643.1, bioH
Mixed, incl. Vitamin B6 biosynthetic process, and Phenazine biosynthesis: ptsJ, pdxY, pdxH, pdxJ, ydcR, CDL81287.1, phzB-2, phzF, phzD-2, CDL81592.1, ycaL, CDL81842.1, pdxA, CDL82716.1, CDL83533.1, yffB, dapE, CDL83538.1, CDL84944.1, CDL84945.1
Mixed, incl. Vitamin B6 biosynthetic process, and Phenazine biosynthesis: pdxY, pdxH, pdxJ, phzB-2, phzF, phzD-2, CDL81592.1, pdxA, CDL83533.1, yffB, dapE, CDL83538.1, CDL84944.1, CDL84945.1
Vitamin B6 biosynthetic process, and Phenazine biosynthesis: pdxY, pdxH, pdxJ, phzB-2, phzF, phzD-2, CDL81592.1, pdxA
Biotin biosynthesis, and Threonine catabolic process: bioD, bioD-2, bioC, bioF, bioB, bioA, CDL83121.1, kbl, tdh, bioH
Mixed, incl. ArsC family, and Cobalt ion binding: CDL83533.1, yffB, dapE, CDL83538.1, CDL84944.1, CDL84945.1
Mixed, incl. Transcription regulator HTH, GntR, and Peptidase M48: ptsJ, ydcR, CDL81287.1, ycaL, CDL81842.1, CDL82716.1
Mixed, incl. Queuosine biosynthesis, and Phosphate ion transport: CDL81536.1, CDL81537.1, CDL81692.1, CDL81693.1, CDL81694.1, CDL81844.1, CDL81846.1, CDL81847.1, CDL81848.1, CDL81849.1, queD, ygcF, queF, CDL82799.1, pitA, CDL82828.1, CDL82829.1, yjcL, ddpX, CDL82834.1, nrdD, nrdG, queC, tgt, queA, ppk, ppx, queH, CDL84179.1, iaaH, phoU, pstB, pstA, pstC, pstS, gppA, yjeS
Biotin biosynthesis: bioD, bioD-2, bioF, bioB, bioA
Mixed, incl. Queuosine biosynthesis, and Nucleobase-containing small molecule interconversion: CDL81844.1, CDL81846.1, CDL81847.1, CDL81848.1, CDL81849.1, queD, ygcF, queF, CDL82828.1, CDL82829.1, yjcL, ddpX, CDL82834.1, nrdD, nrdG, queC, tgt, queA, queH, yjeS
Queuosine biosynthesis, and Protein kinase domain: CDL81844.1, CDL81846.1, CDL81847.1, CDL81848.1, CDL81849.1, queD, ygcF, queF, queC, tgt, queA, queH, yjeS
Queuosine biosynthesis: queD, ygcF, queF, queC, tgt, queA, yjeS
Mixed, incl. Protein kinase domain, and Nucleobase-containing small molecule interconversion: CDL81844.1, CDL81846.1, CDL81847.1, CDL81848.1, CDL81849.1
Mixed, incl. Radical-activating enzyme, conserved site, and Dipeptidase: CDL82828.1, CDL82829.1, yjcL, ddpX, CDL82834.1, nrdD, nrdG
Mixed, incl. Phosphate ion transport, and Ppx/GppA phosphatase: CDL81536.1, CDL81537.1, CDL81692.1, CDL81693.1, CDL81694.1, CDL82799.1, pitA, ppk, ppx, CDL84179.1, iaaH, phoU, pstB, pstA, pstC, pstS, gppA
Phosphate transport, and Ppx/GppA phosphatase: CDL82799.1, pitA, ppk, ppx, phoU, pstB, pstA, pstC, pstS, gppA
Phosphate transport: phoU, pstB, pstA, pstC, pstS
Mixed, incl. C4-dicarboxylate anaerobic carrier, and Bacterial exopeptidase dimerisation domain: CDL81536.1, CDL81537.1, CDL81692.1, CDL81693.1, CDL81694.1, CDL84179.1, iaaH
